Chorismate biosynthesis in Treponema rectale

Class: Metabolic intermediate biosynthesis. Proteins placed by automatic annotation (unreviewed entries).

Sub-pathway: chorismate from D-erythrose 4-phosphate and phosphoenolpyruvate
Step 4 of 7: shikimate dehydrogenase (NADP(+)) (EC 1.1.1.25). Genes: HNP77_002439 (A0A840SBC3)
  shikimate + NADP(+) = 3-dehydroshikimate + NADPH + H(+) [RHEA:17737]
Step 5 of 7: shikimate kinase (EC 2.7.1.71). Genes: aroK (HNP77_001531, A0A840SIE6)
  shikimate + ATP = 3-phosphoshikimate + ADP + H(+) [RHEA:13121]
Step 6 of 7: 3-phosphoshikimate 1-carboxyvinyltransferase (EC 2.5.1.19). Genes: aroA (HNP77_000102, A0A840SC61)
  3-phosphoshikimate + phosphoenolpyruvate = 5-O-(1-carboxyvinyl)-3-phosphoshikimate + phosphate [RHEA:21256]
Step 7 of 7: chorismate synthase (EC 4.2.3.5). Genes: aroC (HNP77_002132, A0A840SG82)
  5-O-(1-carboxyvinyl)-3-phosphoshikimate = chorismate + phosphate [RHEA:21020]
